MapMan bin: Cell wall organisation > cellulose > cellulose synthase complex (CSC) > CSC assembly > regulatory protein (STELLO)
Species: Setaria viridis
Database: MapMan bin assignment (PLAZA 5.0)
Identifier: 21.1.1.2.1
Parent bin: Cell wall organisation > cellulose > cellulose synthase complex (CSC) > CSC assembly

Genes assigned to this bin (2):
- LOC117844971 (probable glycosyltransferase STELLO1)
- LOC117849453 (probable glycosyltransferase STELLO2)
